Vesicle trafficking > exocytic trafficking > Exocyst complex > component SEC10
Oryza sativa ssp. indica, MapMan bin assignment (PLAZA 5.0)

Identifier: 22.5.1.6
Parent bin: Vesicle trafficking > exocytic trafficking > Exocyst complex

Genes assigned to this bin (1):
- OsR498G1221184600.01
